Organism: Spirodela polyrhiza
Source: MapMan bin assignment (PLAZA 5.0)

Genes assigned to this bin (24):
Spipo0G0046200, Spipo0G0182100, Spipo11G0015100, Spipo11G0026700, Spipo11G0046300, Spipo11G0056300, Spipo12G0065000, Spipo15G0002700, Spipo17G0032100, Spipo1G0025200, Spipo22G0022300, Spipo22G0034000, Spipo23G0016600, Spipo23G0016900, Spipo23G0030200, Spipo29G0018600, Spipo29G0024900, Spipo2G0069200, Spipo3G0010700, Spipo3G0019900, Spipo3G0040700, Spipo3G0084400, Spipo5G0054100, Spipo5G0077400

MapMan bin: Protein modification > phosphorylation > TKL protein kinase superfamily > RLCK-VII receptor-like protein kinase families > receptor-like protein kinase (RLCK-VIIa)
Identifier: 18.4.1.37.1
Parent bin: Protein modification > phosphorylation > TKL protein kinase superfamily > RLCK-VII receptor-like protein kinase families
